A KEGG organism pathway
Organism: Microcystis aeruginosa (Prokaryotes > Bacteria > Cyanobacteriota > Microcystis)
Derived from the reference map by orthology, which does not show that the pathway is active here.

## Reaction sequence 1
1. L-Serine <=> O-Acetyl-L-serine. L-Serine + Acetyl-CoA <=> O-Acetyl-L-serine + CoA (R00586, EC 2.3.1.30). Catalysed by serine O-acetyltransferase: cysE (MAE_13920), MAE_41580, cysE (MAE_33980), cysE (MAE_45840).
2. O-Acetyl-L-serine + Hydrogen sulfide => L-Cysteine. O-Acetyl-L-serine + Hydrogen sulfide <=> L-Cysteine + Acetate (R00897, EC 2.5.1.47). Catalysed by cysteine synthase: cysK (MAE_13930), cysK (MAE_60310), cysK (MAE_51690), cysM (MAE_43170).

## Reaction sequence 2 (genes listed for only part of it)
1. L-Methionine => S-Adenosyl-L-methionine. Orthophosphate + Diphosphate + S-Adenosyl-L-methionine <=> ATP + L-Methionine + H2O (R00177, EC 2.5.1.6). Catalysed by S-adenosylmethionine synthetase: MAE_45970.
2. S-Adenosyl-L-methionine => S-Adenosylmethioninamine. S-Adenosyl-L-methionine + H+ <=> S-Adenosylmethioninamine + CO2 (R00178, EC 4.1.1.50). Catalysed by S-adenosylmethionine decarboxylase: MAE_40560.
3. S-Adenosylmethioninamine => 5'-Methylthioadenosine. S-Adenosylmethioninamine + Putrescine <=> 5'-Methylthioadenosine + Spermidine (R01920, EC 2.5.1.16). Catalysed by spermidine synthase: MAE_08080.
4. 5'-Methylthioadenosine => 5-Methylthio-D-ribose. Reaction R01401. No gene is listed for this step.
5. 5-Methylthio-D-ribose => S-Methyl-5-thio-D-ribose 1-phosphate. Reaction R04143. No gene is listed for this step.
Alternative to steps 4-5: 5'-Methylthioadenosine => S-Methyl-5-thio-D-ribose 1-phosphate. 5'-Methylthioadenosine + Orthophosphate <=> Adenine + S-Methyl-5-thio-D-ribose 1-phosphate (R01402, EC 2.4.2.28). Catalysed by 5'-methylthioadenosine phosphorylase: MAE_45240; purine-nucleoside/S-methyl-5'-thioadenosine phosphorylase / adenosine deaminase: MAE_52870.
6. S-Methyl-5-thio-D-ribose 1-phosphate <=> S-Methyl-5-thio-D-ribulose 1-phosphate (R04420, EC 5.3.1.23). Catalysed by methylthioribose-1-phosphate isomerase: MAE_38400.
7. S-Methyl-5-thio-D-ribulose 1-phosphate => 2,3-Diketo-5-methylthiopentyl-1-phosphate. S-Methyl-5-thio-D-ribulose 1-phosphate <=> 2,3-Diketo-5-methylthiopentyl-1-phosphate + H2O (R07392, EC 4.2.1.109). Catalysed by methylthioribulose-1-phosphate dehydratase: MAE_48300.
8. 2,3-Diketo-5-methylthiopentyl-1-phosphate <=> 2-Hydroxy-3-keto-5-methylthiopentenyl-1-phosphate (R07393, EC 5.3.2.5). Catalysed by 2,3-diketo-5-methylthiopentyl-1-phosphate enolase: MAE_13070.
9. 2-Hydroxy-3-keto-5-methylthiopentenyl-1-phosphate => 1,2-Dihydroxy-5-(methylthio)pent-1-en-3-one. 2-Hydroxy-3-keto-5-methylthiopentenyl-1-phosphate + H2O <=> 1,2-Dihydroxy-5-(methylthio)pent-1-en-3-one + Orthophosphate (R07394, EC 3.1.3.87). Catalysed by 2-hydroxy-3-keto-5-methylthiopentenyl-1-phosphate phosphatase: MAE_51120.
10. 1,2-Dihydroxy-5-(methylthio)pent-1-en-3-one => 4-Methylthio-2-oxobutanoic acid. 1,2-Dihydroxy-5-(methylthio)pent-1-en-3-one + Oxygen <=> 4-Methylthio-2-oxobutanoic acid + Formate (R07364, EC 1.13.11.54). Catalysed by 1,2-dihydroxy-3-keto-5-methylthiopentene dioxygenase: MAE_46350.
11. 4-Methylthio-2-oxobutanoic acid => L-Methionine. Reaction R07396 or R12507. No gene is listed for this step.

## Reaction sequence 3 (genes listed for only part of it)
1. L-Aspartate => 4-Phospho-L-aspartate. ATP + L-Aspartate <=> ADP + 4-Phospho-L-aspartate (R00480, EC 2.7.2.4). Catalysed by aspartate kinase: MAE_49560.
2. 4-Phospho-L-aspartate => L-Aspartate 4-semialdehyde. L-Aspartate 4-semialdehyde + Orthophosphate + NADP+ <=> 4-Phospho-L-aspartate + NADPH + H+ (R02291, EC 1.2.1.11). Catalysed by aspartate-semialdehyde dehydrogenase: asd (MAE_62690).
3. L-Aspartate 4-semialdehyde <=> L-Homoserine. L-Homoserine + NAD+ <=> L-Aspartate 4-semialdehyde + NADH + H+ (R01773, EC 1.1.1.3). Catalysed by homoserine dehydrogenase: thrA (MAE_45060). Alternatively: L-Homoserine + NADP+ <=> L-Aspartate 4-semialdehyde + NADPH + H+ (R01775, EC 1.1.1.3). Catalysed by homoserine dehydrogenase: thrA.
4. L-Homoserine <=> O-Succinyl-L-homoserine. Succinyl-CoA + L-Homoserine <=> CoA + O-Succinyl-L-homoserine (R01777, EC 2.3.1.46). Catalysed by homoserine O-acetyltransferase/O-succinyltransferase: MAE_51790.
5. O-Succinyl-L-homoserine => L-Cystathionine. Reaction R03260. No gene is listed for this step.
6. From the product of step 3: L-Homoserine => O-Phospho-L-homoserine. ATP + L-Homoserine <=> ADP + O-Phospho-L-homoserine (R01771, EC 2.7.1.39). Catalysed by homoserine kinase: thrB (MAE_16940).
7. O-Phospho-L-homoserine => L-Cystathionine. Reaction R13363. No gene is listed for this step.
8. L-Cystathionine => L-Homocysteine. Reaction R01286. No gene is listed for this step.
9. L-Homocysteine => L-Methionine. 5-Methyltetrahydrofolate + L-Homocysteine <=> Tetrahydrofolate + L-Methionine (R00946, EC 2.1.1.13). Catalysed by 5-methyltetrahydrofolate--homocysteine methyltransferase: metH (MAE_21380).

## Reaction sequence 4 (genes listed for only part of it)
1. L-Methionine => S-Adenosyl-L-methionine. Reaction R00177 (MAE_45970), as in step 1 of reaction sequence 2.
2. S-Adenosyl-L-methionine => S-Adenosyl-L-homocysteine. S-Adenosyl-L-methionine + DNA cytosine <=> S-Adenosyl-L-homocysteine + 5-Methylcytosine in DNA (R04858, EC 2.1.1.37). Catalysed by DNA (cytosine-5)-methyltransferase 1: ngoBI (MAE_49830), MAE_58700, MAE_17190, MAE_28770, MAE_61030, MAE_53800, MAE_59830, MAE_04470, MAE_33730, MAE_34630, hhaI (MAE_49770), MAE_00750.
3. S-Adenosyl-L-homocysteine => L-Homocysteine. S-Adenosyl-L-homocysteine + H2O <=> Adenosine + L-Homocysteine (R00192, EC 3.13.2.1). Catalysed by adenosylhomocysteinase: MAE_50250.
4. L-Serine + L-Homocysteine => L-Cystathionine. Reaction R01290. No gene is listed for this step.

## Further reactions
Methanethiol => L-Methionine. O-Acetyl-L-homoserine + Methanethiol <=> L-Methionine + Acetate (R00651, EC 2.5.1.49). Catalysed by O-acetylhomoserine (thiol)-lyase: MAE_51820.
1,2-Dihydroxy-5-(methylthio)pent-1-en-3-one => 3-(Methylthio)propanoate. 1,2-Dihydroxy-5-(methylthio)pent-1-en-3-one + Oxygen <=> 3-(Methylthio)propanoate + Formate + CO (R07363, EC 1.13.11.53). Catalysed by 1,2-dihydroxy-3-keto-5-methylthiopentene dioxygenase: MAE_46350.
L-Aspartate 4-semialdehyde => L-Homocysteine. Hydrogen sulfide + L-Aspartate 4-semialdehyde + 2 Reduced ferredoxin + 2 H+ <=> L-Homocysteine + H2O + 2 Oxidized ferredoxin (R12505, EC 2.8.1.16). Catalysed by L-aspartate semialdehyde sulfurtransferase: MAE_17670; L-aspartate semialdehyde sulfurtransferase ferredoxin: MAE_01950.
L-Homoserine => O-Acetyl-L-homoserine. Acetyl-CoA + L-Homoserine <=> CoA + O-Acetyl-L-homoserine (R01776, EC 2.3.1.31). Catalysed by homoserine O-acetyltransferase/O-succinyltransferase: MAE_51790.
O-Acetyl-L-homoserine => L-Homocysteine. O-Acetyl-L-homoserine + Hydrogen sulfide <=> L-Homocysteine + Acetate (R01287, EC 2.5.1.49). Catalysed by O-acetylhomoserine (thiol)-lyase: MAE_51820.
O-Acetyl-L-homoserine => L-Homocysteine. O-Acetyl-L-homoserine + Thiosulfate + Thioredoxin + H+ <=> L-Homocysteine + Sulfite + Thioredoxin disulfide + Acetate (R02026). Catalysed by O-acetylhomoserine (thiol)-lyase: MAE_51820.
2-Oxobutanoate <=> (S)-2-Aminobutanoate. (S)-2-Aminobutanoate + 2-Oxoglutarate <=> 2-Oxobutanoate + L-Glutamate (R10991, EC 2.6.1.42). Catalysed by branched-chain amino acid aminotransferase: MAE_39110.
gamma-L-Glutamyl-L-2-aminobutyrate => Ophthalmate. ATP + gamma-L-Glutamyl-L-2-aminobutyrate + Glycine <=> ADP + Orthophosphate + Ophthalmate (R10994, EC 6.3.2.3). Catalysed by glutathione synthase: gshB (MAE_07270).
3-Sulfino-L-alanine => 3-Sulfinylpyruvate. 3-Sulfino-L-alanine + 2-Oxoglutarate <=> 3-Sulfinylpyruvate + L-Glutamate (R02619, EC 2.6.1.1). Catalysed by aspartate aminotransferase: aspC (MAE_35390).
Mercaptopyruvate => 3-Mercaptolactate. 3-Mercaptolactate + NAD+ <=> Mercaptopyruvate + NADH + H+ (R03104, EC 1.1.1.27). Catalysed by L-lactate dehydrogenase: MAE_05340.
Mercaptopyruvate => Pyruvate. Mercaptopyruvate + Thioredoxin <=> Hydrogen sulfide + Pyruvate + Thioredoxin disulfide (R03105, EC 2.8.1.2). Catalysed by thiosulfate/3-mercaptopyruvate sulfurtransferase: MAE_51650, MAE_59020.
L-Cysteine <=> Mercaptopyruvate. L-Cysteine + 2-Oxoglutarate <=> Mercaptopyruvate + Glutamate (R00896, EC 2.6.1.1). Catalysed by aspartate aminotransferase: aspC.
L-Cysteate <=> 3-Sulfopyruvate. L-Cysteate + 2-Oxoglutarate <=> 3-Sulfopyruvate + L-Glutamate (R02433, EC 2.6.1.1). Catalysed by aspartate aminotransferase: aspC.
3-Phosphonooxypyruvate <=> 3-Phospho-D-glycerate. 3-Phospho-D-glycerate + NAD+ <=> 3-Phosphonooxypyruvate + NADH + H+ (R01513, EC 1.1.1.95). Catalysed by D-3-phosphoglycerate dehydrogenase / 2-oxoglutarate reductase: serA (MAE_50690).
O-Phospho-L-serine => L-Cysteine. O-Phospho-L-serine + Hydrogen sulfide <=> L-Cysteine + Orthophosphate (R07274, EC 2.5.1.47). Catalysed by cysteine synthase: cysK, cysM.
(2R)-3-Sulfolactate <=> 3-Sulfopyruvate. (2R)-3-Sulfolactate + NAD+ <=> 3-Sulfopyruvate + NADH + H+ (R07136, EC 1.1.1.37). Catalysed by malate dehydrogenase: MAE_09540.

This pathway is Cysteine and methionine metabolism - Microcystis aeruginosa.
KEGG pathway mar00270
Class: Metabolism > Amino acid metabolism

## Modules complete in this genome
Cysteine biosynthesis, serine => cysteine (M00021)
